L-tryptophan biosynthesis in Aspergillus leporis

Class: Amino-acid biosynthesis. Proteins placed by automatic annotation (unreviewed entries).

Sub-pathway: L-tryptophan from chorismate
Step 4 of 5: indole-3-glycerol-phosphate synthase (EC 4.1.1.48); phosphoribosylanthranilate isomerase (EC 5.3.1.24); anthranilate synthase (EC 4.1.3.27). Genes: BDV29DRAFT_185278 (A0A5N5WHR5)
  1-(2-carboxyphenylamino)-1-deoxy-D-ribulose 5-phosphate + H(+) = (1S,2R)-1-C-(indol-3-yl)glycerol 3-phosphate + CO2 + H2O [RHEA:23476]
  N-(5-phospho-beta-D-ribosyl)anthranilate = 1-(2-carboxyphenylamino)-1-deoxy-D-ribulose 5-phosphate [RHEA:21540]
  chorismate + L-glutamine = anthranilate + pyruvate + L-glutamate + H(+) [RHEA:21732]
Step 5 of 5: tryptophan synthase (EC 4.2.1.20). Genes: BDV29DRAFT_172374 (A0A5N5X2Y3), BDV29DRAFT_190259 (A0A5N5X7V3), BDV29DRAFT_83038 (A0A5N5X961), BDV29DRAFT_152763 (A0A5N5XCD6)
  (1S,2R)-1-C-(indol-3-yl)glycerol 3-phosphate + L-serine = D-glyceraldehyde 3-phosphate + L-tryptophan + H2O [RHEA:10532]

Not placed at a step:
Other members. Genes: BDV29DRAFT_164349 (A0A5N5XGR9)
